Pathway: Cyanoamino acid metabolism - Halorubrum lacusprofundi
KEGG pathway hla00460
Organism: Halorubrum lacusprofundi (Prokaryotes > Archaea > Methanobacteriota > Halorubrum)
Projected from a reference pathway through KEGG orthologs, so not all of it need apply to this organism.
Class: Metabolism > Metabolism of other amino acids

## Reactions
  Formamide => Ammonia. Formamide + H2O <=> Formate + Ammonia (R00524, EC 3.5.1.49). Catalysed by formamidase: Hlac_2285.
  L-Asparagine => L-Aspartate. L-Asparagine + H2O <=> L-Aspartate + Ammonia (R00485, EC 3.5.1.1). Catalysed by L-asparaginase: Hlac_2272; L-asparaginase / beta-aspartyl-peptidase: Hlac_2332.
  3-Cyano-L-alanine => gamma-Glutamyl-beta-cyanoalanine. 3-Cyano-L-alanine + L-Glutamate <=> gamma-Glutamyl-beta-cyanoalanine + H2O (R03970, EC 2.3.2.2). Catalysed by gamma-glutamyltranspeptidase / glutathione hydrolase: Hlac_2090.
  3-Aminopropiononitrile => gamma-Glutamyl-beta-aminopropiononitrile. 3-Aminopropiononitrile + L-Glutamate <=> gamma-Glutamyl-beta-aminopropiononitrile + H2O (R03971, EC 2.3.2.2). Catalysed by gamma-glutamyltranspeptidase / glutathione hydrolase: Hlac_2090.
  Glycine <=> L-Serine. 5,10-Methylenetetrahydrofolate + Glycine + H2O <=> Tetrahydrofolate + L-Serine (R00945, EC 2.1.2.1). Catalysed by glycine hydroxymethyltransferase: Hlac_2034.

## Compounds on the reference map, across all species
Ammonia; Glycine; L-Aspartate; L-Serine; L-Phenylalanine; L-Tyrosine; L-Cysteine; L-Asparagine; L-Valine; Glutamate; L-Isoleucine; Formamide; Mandelonitrile; Prunasin; Hydrogen cyanide; Alanine; Linamarin; 3-Cyano-L-alanine; Acetone cyanohydrin; N-Hydroxy-L-tyrosine; (E)-2-Methylpropanal oxime; (S)-4-Hydroxymandelonitrile; (E)-4-Hydroxyphenylacetaldoxime; Dhurrin; 3-Aminopropiononitrile; gamma-Glutamyl-beta-cyanoalanine; alpha-Aminopropiononitrile; gamma-Amino-gamma-cyanobutanoate; gamma-Glutamyl-beta-aminopropiononitrile; Amygdalin; Lotaustralin; N,N-Dihydroxy-L-tyrosine; Phenylacetonitrile; (Z)-Phenylacetaldehyde oxime; (2R)-2-Hydroxy-2-methylbutanenitrile; (E)-2-Methylbutanal oxime; N-Hydroxy-L-phenylalanine; (E)-Phenylacetaldoxime; N,N-Dihydroxy-L-phenylalanine; N-Hydroxy-L-isoleucine; N,N-Dihydroxy-L-isoleucine; (Z)-2-Methylbutanal oxime; N-Hydroxy-L-valine; N,N-Dihydroxy-L-valine; (Z)-2-Methylpropanal oxime

## Related pathways
  Alanine, aspartate and glutamate metabolism; Glycine, serine and threonine metabolism; Cysteine and methionine metabolism; Valine, leucine and isoleucine biosynthesis; Tyrosine metabolism; Phenylalanine metabolism; beta-Alanine metabolism; Selenocompound metabolism; D-Amino acid metabolism; Glutathione metabolism; Nitrogen metabolism
